A KEGG organism pathway
Organism: Cupriavidus malaysiensis (Prokaryotes > Bacteria > Betaproteobacteria > Cupriavidus)
Derived from the reference map by orthology, which does not show that the pathway is active here.

## Reactions
* L-Selenocysteine => L-Alanine + Hydrogen selenide. L-Selenocysteine + Reduced acceptor <=> Hydrogen selenide + L-Alanine + Acceptor (R03599, EC 4.4.1.16). Catalysed by cysteine desulfurase / selenocysteine lyase: BKK80_22535.
* Hydrogen selenide => Selenophosphoric acid. ATP + Hydrogen selenide + H2O <=> AMP + Selenophosphoric acid + Orthophosphate (R03595, EC 2.7.9.3). Catalysed by selenide, water dikinase: BKK80_03390.
* L-Seryl-tRNA(Sec) + Selenophosphoric acid => L-Selenocysteinyl-tRNA(Sec). L-Seryl-tRNA(Sec) + Selenophosphoric acid <=> L-Selenocysteinyl-tRNA(Sec) + Orthophosphate (R08219, EC 2.9.1.1). Catalysed by L-seryl-tRNA(Ser) seleniumtransferase: BKK80_29675.
* Selenate => Adenylyl selenate. ATP + Selenate <=> Diphosphate + Adenylyl selenate (R04929, EC 2.7.7.4). Catalysed by sulfate adenylyltransferase subunit 1: BKK80_17410; sulfate adenylyltransferase subunit 2: BKK80_17415.
* L-Selenocystathionine => Selenohomocysteine. L-Selenocystathionine + H2O <=> Selenohomocysteine + Ammonia + Pyruvate (R04941, EC 4.4.1.13). Catalysed by cysteine-S-conjugate beta-lyase: BKK80_11360, BKK80_12810.
* Selenohomocysteine => L-Selenomethionine. Selenohomocysteine + 5-Methyltetrahydropteroyltri-L-glutamate <=> L-Selenomethionine + Tetrahydropteroyltri-L-glutamate (R09365, EC 2.1.1.13, 2.1.1.14). Catalysed by 5-methyltetrahydrofolate--homocysteine methyltransferase: BKK80_02465; 5-methyltetrahydropteroyltriglutamate--homocysteine methyltransferase: BKK80_12125.
* L-Selenomethionine => Selenomethionyl-tRNA(Met). ATP + L-Selenomethionine + tRNA(Met) <=> AMP + Diphosphate + Selenomethionyl-tRNA(Met) (R04773, EC 6.1.1.10). Catalysed by methionyl-tRNA synthetase: BKK80_17195.
* Selenite => Hydrogen selenide. Hydrogen selenide + 3 NADP+ + 3 H2O <=> Selenite + 3 NADPH + 5 H+ (R03596, EC 1.8.1.9). Catalysed by thioredoxin reductase (NADPH): BKK80_06205, BKK80_08110, BKK80_15720, BKK80_29180.
* Methylselenic acid => Methaneselenol. 2 NADPH + 2 H+ + Methylselenic acid <=> 2 NADP+ + 2 H2O + Methaneselenol (R09372, EC 1.8.1.9). Catalysed by thioredoxin reductase (NADPH): BKK80_06205, BKK80_08110, BKK80_15720, BKK80_29180.

## Compounds on the reference map, across all species
Protein; L-Alanine; Hydrogen selenide; Dimethyl selenide; Selenophosphoric acid; L-Selenomethionine; Selenomethionyl-tRNA(Met); Selenite; Adenylyl selenate; L-Selenocysteine; Se-Methyl-L-selenocysteine; Se-Methylselenomethionine; gamma-Glutamyl-Se-methylselenocysteine; Selenate; Selenohomocysteine; L-Selenocystathionine; Methaneselenol; L-Seryl-tRNA(Sec); L-Selenocysteinyl-tRNA(Sec); O-Phosphoseryl-tRNA(Sec); Selenodiglutathione; Glutathioselenol; Trimethylselenonium; 1-Methylseleno-N-acetyl-D-galactosamine; Methylselenic acid; Methylselenopyruvate; Methylselenocysteine Se-oxide

Name of this pathway: Selenocompound metabolism - Cupriavidus malaysiensis
KEGG pathway cup00450
Class: Metabolism > Metabolism of other amino acids
